Organism: Pachysolen tannophilus NRRL Y-2460. Proteins placed by automatic annotation (unreviewed entries).

Other members. Genes: PACTADRAFT_51811 (A0A1E4TN67), PACTADRAFT_51582 (A0A1E4TQ38), PACTADRAFT_86334 (A0A1E4TQU4), PACTADRAFT_86369 (A0A1E4TR58), PACTADRAFT_35154 (A0A1E4TRG8), PACTADRAFT_18105 (A0A1E4TRP1), PACTADRAFT_30177 (A0A1E4TU56), PACTADRAFT_30099 (A0A1E4TU61), PACTADRAFT_3220 (A0A1E4TUU6), PACTADRAFT_50235 (A0A1E4TUV1), PACTADRAFT_79857 (A0A1E4TVJ4), PACTADRAFT_75455 (A0A1E4TX23), PACTADRAFT_64897 (A0A1E4TY12), PACTADRAFT_48541 (A0A1E4TYB8), PACTADRAFT_48855 (A0A1E4TZD4), PACTADRAFT_74694 (A0A1E4TZG2), PACTADRAFT_55980 (A0A1E4U0D1), PACTADRAFT_47411 (A0A1E4U0I2), PACTADRAFT_892 (A0A1E4U331)

Pathway: protein ubiquitination (protein modification) in Pachysolen tannophilus NRRL Y-2460.
